Organism: Cnuibacter physcomitrellae XAT, genome GCF_002096055.1 (Actinomycetota); 7 of 9 orthologous groups of one pathway present.

- NadB, Aspartate oxidase (COG0029; EC 1.4.3.16): B5808_RS16460 (WP_085020776.1, 538 aa)
- NadA, Quinolinate synthase (COG0379; EC 2.5.1.72): B5808_RS16465 (WP_085020777.1, 436 aa)
- NadC, Nicotinate-nucleotide pyrophosphorylase (COG0157; EC 2.4.2.19): B5808_RS16455 (WP_085020775.1, 285 aa)
- PncB, Nicotinate phosphoribosyltransferase (COG1488; EC 6.3.4.21): B5808_RS10725 (WP_085019781.1, 432 aa)
- NadD, Nicotinate mononucleotide adenylyltransferase (COG1057; EC 2.7.7.18): B5808_RS07765 (WP_085019251.1, 197 aa)
- NadE, NAD+ synthase (COG0171; EC 6.3.1.5): B5808_RS14895 (WP_085020495.1, 274 aa)
- PncC, Nicotinamide mononucleotide deamidase (COG1546; EC 3.5.1.42): B5808_RS06795 (WP_085019091.1, 160 aa)
Not found in this genome: NadR (COG1056), NadR3 (COG3172)

Pathway or system: NAD biosynthesis.
